A KEGG organism pathway
Organism: Clupea harengus (Atlantic herring) (Eukaryotes > Animals > Fishes > other Teleostei)
Genes are placed on KEGG's reference pathway by orthology. The organism may not use every step.

## Interactions and regulation (reference wiring, genes placed by orthology)
* Key: -> activation, -| inhibition, => induced expression, =| repressed expression, --- binding, -+- dissociation, ..> indirect effect, -/- lost interaction, ... state change.
* Acetylcholine -> chrm1a group (chrm1a, chrm1b, chrm2b, chrm2a, chrm3b, chrm3a, chrm4a, chrm4b, chrm5b, chrm5a)
* L-Adrenaline/L-Noradrenaline -> adra1aa group (adra1aa, adra1ab, adra1ba, adra1d, adra2a, adra2b, adra2da, adra2db, adra2c, adrb1, adrb2a, adrb2b, adrb3b, adrb3a, 105913083 [ADRA1B], 105889277 [ADRA1D], 105911508 [ADRA2B], 105912885 [ADRA2C])
* Dopamine -> drd1a group (drd1a, drd1b, drd2b, drd2l, drd2a, drd3, drd4a, drd4b, drd4-rs, 105902191 [DRD2], 116220043 [DRD2])
* ghrl -> ghsrb
* pomca/105901586 [POMC]/105908246 [POMC] -> mc1r group (mc1r, mc2r, mc4r, 105897233 [MC4R])
* f2 group (f2, 105888602 [PRSS1_2_3], 105889030 [PRSS1_2_3], 105891711 [PRSS1_2_3], 105891715 [PRSS1_2_3], 105891811 [PRSS1_2_3], 105891888 [PRSS1_2_3], 105891889 [PRSS1_2_3], 105898125 [PRSS1_2_3], 105898127 [PRSS1_2_3], 105902000 [PRSS1_2_3], 105902031 [PRSS1_2_3], 105910609 [PRSS1_2_3], 105910618 [PRSS1_2_3], 105910633 [PRSS1_2_3], 105910639 [PRSS1_2_3], 105910641 [PRSS1_2_3], 105910642 [PRSS1_2_3], 105910644 [PRSS1_2_3], 105910645 [PRSS1_2_3], 105912672 [PRSS1_2_3], 105912673 [PRSS1_2_3], 105912967 [PRSS1_2_3], 105912998 [PRSS1_2_3], 116222423 [PRSS1_2_3]) -> f2r/f2rl2/105902423 [F2RL1]
* avp -> avpr1aa group (avpr1aa, avpr2ab, avpr2aa, avpr2l, avpr2b.1, 105912089 [AVPR1A])
* Anandamide/2-Arachidonoylglycerol -> cnr1/cnr2
* 2-Acetyl-1-alkyl-sn-glycero-3-phosphocholine -> ptafr
* calca group (calca, adma, admb, adm2a, iapp, 105911277 [CALC]) -> calcr group (calcr, calcrl2, calcrlb, calcrla)
* crhb group (crhb, ucn1, ucn3l, 105912152 [UCN2_3]) -> crhr1/crhr2/105901292 [CRHR1]
* Calcitonin -> calcr group
* lypd6b/116218155 [LYPD6] -> chrna1 group (chrna1, chrna2a, chrna2b, chrna3, chrna6, chrna11, chrna8, chrna9a, chrna10a, chrnb1l, chrnb1, chrnb2, chrnb5a, chrnb3a, chrnb4, chrnd, chrne, chrng, 105907962 [CHRNA1], 122128485 [CHRNA5], 105911004 [CHRNA6], 105902892 [CHRNA7], 105893003 [CHRNA9], 105910992 [CHRNB2], 105911016 [CHRNB3], 105892336 [CHRNB4])
* N-Acetylaspartylglutamate -> grin1b group (grin1b, grin1a, grin2aa, grin2ab, grin2ba, grin2bb, grin2cb, grin2db, grin2da, grin3a, grin3bb, grin3ba, 105891142 [GRIN2C])
* 4-Aminobutanoate -> gabra3 group (gabra3, gabra4, gabra2b, gabra5, gabra6b, gabra1, gabra2a, gabra6a, gabrb3, gabrb2b, gabrb2a, gabrb1, gabrd, gabrg3, gabrg2, gabrg1, gabrz, gabrr3a, gabrb4, 105911714 [GABRA], 105911775 [GABRB], 105911715 [GABRG])
* Acetylcholine -> chrna1 group
* Serotonin -> htr1ab group (htr1ab, htr1fa, htr1aa, htr1b, htr1d, htr1fb, htr1e, htr2ab, htr2cl1, htr2b, htr4, htr5ab, htr6, htr7a, htr7, 105895867 [HTR1], 105897009 [HTR1], 105903878 [HTR4], si:dkey-247m21.3, 116220763 [HTR4])
* Histamine -> hrh1/hrh2b/hrh2a
* npffl/npvf -> npffr1l2 group (npffr1l2, npffr1, npffr1l1, npffr1l3, npffr2a, 105911483 [NPFFR2])
* prlh2 -> prlhr2b group (prlhr2b, prlhr2a, prlh2r, si:dkey-202l22.3)
* trh -> trhrb group (trhrb, trhr2, trhra, 105902205 [TRHR])
* gcgb/105911660 [GCG] -> gcgrb/gcgra/105910517 [GCGR]
* gcgb/105911660 [GCG] -> glp2r
* ATP/UTP/ADP -> p2rx2 group (p2rx2, p2rx3a, p2rx3b, p2rx4a, p2rx4b, p2rx7, 116217986 [P2RX3], 105893268 [P2RX4])
* L-Glutamate -> gria2a group (gria2a, gria2b, gria3a, gria3b, grik1b, grik1a, grik2, grik3, grik4, grik5, grid1a, grid1b, grid2, grin1b, grin1a, grin2aa, grin2ab, grin2ba, grin2bb, grin2cb, grin2db, grin2da, grin3a, grin3bb, grin3ba, 105901480 [GRIK2], 105891142 [GRIN2C])
* L-Aspartate -> gria2a group
* L-Cysteate -> gria2a group
* L-Homocysteic acid -> gria2a group
* agt -> agtr1b group (agtr1b, agtr1a, agtr2, 105906217 [AGTR2])
* pyya/105911426 [NPY] -> npy8br group (npy8br, npy1r, npy8ar, npy2r, npy7r, gpr83, 105901031 [GPR83])
* npb -> npbwr2b/105894212 [NPBWR2]
* cga -> fshr
* tshba/cga/105906383 [TSHB] -> tshr
* gpha2/gphb5 -> tshr
* Melatonin -> mtnr1ab group (mtnr1ab, mtnr1al, mtnr1aa, mtnr1c, 105906247 [MTNR1A], 105890457 [MTNR1B])
* 1-Acyl-sn-glycerol 3-phosphate -> lpar4 group (lpar4, lpar5b, lpar1, lpar2b, lpar2a, lpar3, 105912678 [LPAR4])
* ghrh -> ghrhrl
* pth1b/pth2 -> pth1r/pth3r/pth2rb
* adcyap1a/adcyap1b -> adcyap1r1a
* Glycine -> glra1 group (glra1, glra2, glra3, glrba, glrbb)
* beta-Alanine -> glra1 group
* Taurine -> glra1 group
* N-Arachidonyldopamine -> 105895323 [TRPV1]
* grp -> grpr
* kng1 -> bdkrb1 group (bdkrb1, si:dkey-63b1.1, 105895804 [BDKRB2], 105895815 [BDKRB2])
* Bombesin -> grpr
* nts -> ntsr1/105893641 [NTSR1]
* pomca group (pomca, penka, penkb, pdyn, pnocb, pnoca, 105901586 [POMC], 105908246 [POMC], 105894735 [PENK]) -> oprd1a group (oprd1a, oprd1b, oprm1, oprl1, 105894740 [OPRK1], 105894211 [OPRL1])
* Morphine -> oprd1a group
* Endomorphin-1/Endomorphin-2 -> oprd1a group
* Prostaglandin E2 -> ptger1a group (ptger1a, ptger1c, ptger2a, ptger3, ptger4a, ptger4b, 105898754 [PTGER1], 105901390 [PTGER2])
* Sphingosine 1-phosphate/Sphinganine 1-phosphate -> s1pr1 group (s1pr1, s1pr3a, s1pr3b, s1pr2, s1pr4, s1pr5a, s1pr5b)
* Leukotriene B4 -> ltb4r2b group (ltb4r2b, 105898402 [LTB4R1], 105898403 [LTB4R1], 116224606 [LTB4R1], si:dkey-148a17.5, si:dkey-148a17.6, 122133766 [LTB4R1])
* vipb/vip -> vipr1b group (vipr1b, vipr1a, ghrhr2, ghrhra)
* N-Oleoyldopamine -> 105895323 [TRPV1]
* Anandamide -> 105895323 [TRPV1]
* Porphyrin -> tspo
* Palmitoylethanolamide -> 105895323 [TRPV1]
* oxt -> oxtrb/oxtra
* sst1.1 group (sst1.1, sst1.2, sst5, sst7, 105898025 [SST]) -> sstr1a/sstr1b/105892191 [SSTR3]
* Prostaglandin F2alpha -> ptgfr
* Prostaglandin I2 -> ptgir
* Thromboxane A2 -> tbxa2r
* rln3b group (rln3b, rln1, rln3a, insl5a, insl5b) -> rxfp1 group (rxfp1, rxfp2l, rxfp3.3a3, rxfp3.3a2, rxfp3.2b, rxfp3.3a1, rxfp3, 105901033 [RXFP2], 105909239 [RXFP3], 105912813 [RXFP3])
* L-Glutamate/L-Aspartate/L-Cysteate -> grm1b group (grm1b, grm2b, grm2a, grm3, grm5a, grm6a, grm7, grm8a, 105897707 [GRM1], 116221777 [GRM5], 105904145 [GRM6], 105896030 [GRM8])
* gh1/smtla -> crfa4/ghra
* Cortisol -> nr3c1/105909165 [NR3C1]
* Triiodothyronine/Thyroxine -> thrab/thrb/122131642 [THRA]
* edn1 group (edn1, edn2, edn3b, 116224991 [EDN1], 105910010 [EDN2], 116220468 [EDN3]) -> ednraa/105891433 [EDNRA]
* gal/gall -> galr1a/galr1b
* spx -> galr1a/galr1b
* tac1 -> tacr1a/tacr1b
* tac1 -> tacr2
* tac3a -> tacr3l/tacr3a/105891416 [TACR3]
* Adenosine -> adora2ab group (adora2ab, adora2aa, adora2b, 105907348 [ADORA1], 105907410 [ADORA1], 105907420 [ADORA1])
* ATP/UTP/ADP -> p2ry1 group (p2ry1, p2ry4, p2ry6, p2ry10, lpar4, lpar5b, 105897131 [P2RY2], si:dkey-78k11.9, si:dkey-3k24.8, 122128481 [P2RY10], 105912678 [LPAR4], 105903197 [P2RY14], 105905616 [P2RY8], 105909705 [P2RY13], 116221751 [P2RY13], 116221753 [P2RY13])
* Leukotriene C4/Leukotriene D4/Leukotriene E4 -> cysltr3 group (cysltr3, cysltr1, cysltr2b, 105895770 [CYSLTR1])
* 4-Aminobutanoate -> gabbr2 group (gabbr2, gabbr1b, gpr156, 105901263 [GABBR])
* lepb/lepa -> lepr
* prl2/105908780 [PRL] -> prlra
* Progesterone -> pgrmc1/pgrmc2
* Progesterone -> paqr9
* Progesterone -> the complex of pgrmc1/pgrmc2 + tmem97

## Genes
* 105888602: trypsin-3-like [K01312; EC 3.4.21.4]
* 105889030: trypsin-like [K01312; EC 3.4.21.4]
* 105891711: trypsin-3-like [K01312; EC 3.4.21.4]
* 105891715: trypsin-3 [K01312; EC 3.4.21.4]
* 105891811: trypsin-2-like [K01312; EC 3.4.21.4]
* 105891888: trypsin-3-like [K01312; EC 3.4.21.4]
* 105891889: trypsin-3 [K01312; EC 3.4.21.4]
* 105898125: trypsin-3-like [K01312; EC 3.4.21.4]
* 105898127: trypsin-like [K01312; EC 3.4.21.4]
* 105902000: trypsin-3-like [K01312; EC 3.4.21.4]
* 105902031: trypsin-2-like [K01312; EC 3.4.21.4]
* 105910609: trypsin-2-like [K01312; EC 3.4.21.4]
* 105910618: trypsin-2 [K01312; EC 3.4.21.4]
* 105910633: trypsin-2-like [K01312; EC 3.4.21.4]
* 105910639: trypsin-like [K01312; EC 3.4.21.4]
* 105910641: trypsin-2-like [K01312; EC 3.4.21.4]
* 105910642: trypsin-2 [K01312; EC 3.4.21.4]
* 105910644: trypsin-2-like [K01312; EC 3.4.21.4]
* 105910645: trypsin-2-like [K01312; EC 3.4.21.4]
* 105912672: trypsin I-P1-like [K01312; EC 3.4.21.4]
* 105912673: trypsin [K01312; EC 3.4.21.4]
* 105912967: trypsin-3-like [K01312; EC 3.4.21.4]
* 105912998: trypsin-3-like [K01312; EC 3.4.21.4]
* 116222423: trypsin-2-like isoform X1 [K01312; EC 3.4.21.4]
* f2 (105889157): prothrombin [K01313; EC 3.4.21.5]
* kng1 (105913166): kininogen-1 [K03898]
* f2r (105901161): coagulation factor II (thrombin) receptor [K03914]
* si:dkey-63b1.1 (105892944): bradykinin receptor B2 [K03916]
* bdkrb1 (105895793): bradykinin receptor B2 [K03916]
* 105895804: bradykinin receptor B2 [K03916]
* 105895815: bradykinin receptor B2 [K03916]
* 105891048: complement C3-like isoform X2 [K03990]
* 105891049: complement C3-like [K03990]
* 105891050: complement C3-like [K03990]
* 105891051: complement C3-like isoform X1 [K03990]
* 105894698: complement C3 isoform X1 [K03990]
* 105900851: complement C3-like [K03990]
* 105906714: complement C3-like [K03990]
* c5 (105911423): complement C5 [K03994]
* chrm1a (105902818): muscarinic acetylcholine receptor M1 [K04129]
* chrm1b (105912473): muscarinic acetylcholine receptor M1 [K04129]
* chrm2b (105895599): muscarinic acetylcholine receptor M2 [K04130]
* chrm2a (105896724): muscarinic acetylcholine receptor M2 [K04130]
* chrm3b (105888787): muscarinic acetylcholine receptor M3 [K04131]
* chrm3a (105906093): muscarinic acetylcholine receptor M3 [K04131]
* chrm4a (105889062): muscarinic acetylcholine receptor M4 [K04132]
* chrm4b (105892363): muscarinic acetylcholine receptor M4 [K04132]
* chrm5b (105899398): muscarinic acetylcholine receptor M5 [K04133]
* chrm5a (105908267): muscarinic acetylcholine receptor M5 [K04133]
* adra1aa (105894890): adrenergic receptor alpha-1A [K04135]
* adra1ab (105908444): adrenergic receptor alpha-1A [K04135]
* adra1ba (105907396): adrenergic receptor alpha-1B [K04136]
* 105913083: adrenergic receptor alpha-1B [K04136]
* 105889277: adrenergic receptor alpha-1D [K04137]
* adra1d (105903960): adrenergic receptor alpha-1D [K04137]
* adra2a (105903460): adrenergic receptor alpha-2A [K04138]
* adra2b (105902748): adrenergic receptor alpha-2B [K04139]
* 105911508: adrenergic receptor alpha-2B [K04139]
* adra2da (105893714): adrenergic receptor alpha-2C [K04140]
* adra2db (105904584): adrenergic receptor alpha-2C [K04140]
* adra2c (105908371): adrenergic receptor alpha-2C [K04140]
* 105912885: adrenergic receptor alpha-2C [K04140]
* adrb1 (105888761): adrenergic receptor beta-1 [K04141]
* adrb2a (105898425): adrenergic receptor beta-2 [K04142]
* adrb2b (105907392): adrenergic receptor beta-2 [K04142]
* adrb3b (105888751): adrenergic receptor beta-3 [K04143]
* adrb3a (105895376): adrenergic receptor beta-3 [K04143]
* drd1a (105903566): dopamine receptor D1 [K04144]
* drd1b (105909153): dopamine receptor D1 [K04144]
* drd2b (105895334): dopamine receptor D2 [K04145]
* drd2l (105901711): dopamine receptor D2 [K04145]
* 105902191: dopamine receptor D2 [K04145]
* drd2a (105903781): dopamine receptor D2 [K04145]
* 116220043: dopamine receptor D2 [K04145]
* drd3 (105890089): dopamine receptor D3 [K04146]
* drd4a (105892359): dopamine receptor D4 [K04147]
* drd4b (105892881): dopamine receptor D4 [K04147]
* drd4-rs (105904090): dopamine receptor D4 [K04147]
* hrh1 (105904712): histamine receptor H1 [K04149]
* hrh2b (105902365): histamine receptor H2 [K04150]
* hrh2a (105903221): histamine receptor H2 [K04150]
* htr1ab (105888936): 5-hydroxytryptamine receptor 1 [K04153]
* htr1fa (105893379): 5-hydroxytryptamine receptor 1 [K04153]
* htr1aa (105894155): 5-hydroxytryptamine receptor 1 [K04153]
* 105895867: 5-hydroxytryptamine receptor 1 [K04153]
* htr1b (105895888): 5-hydroxytryptamine receptor 1 [K04153]
* htr1d (105896367): 5-hydroxytryptamine receptor 1 [K04153]
* 105897009: 5-hydroxytryptamine receptor 1 [K04153]
* htr1fb (105905445): 5-hydroxytryptamine receptor 1 [K04153]
* htr1e (122130292): 5-hydroxytryptamine receptor 1 [K04153]
* htr2ab (105896612): 5-hydroxytryptamine receptor 2 [K04157]
* htr2cl1 (105903080): 5-hydroxytryptamine receptor 2 [K04157]
* htr2b (116222132): 5-hydroxytryptamine receptor 2 [K04157]
* 105903878: 5-hydroxytryptamine receptor 4 [K04160]
* htr4 (105906153): 5-hydroxytryptamine receptor 4 [K04160]
* si:dkey-247m21.3 (105909057): 5-hydroxytryptamine receptor 4 [K04160]
* 116220763: 5-hydroxytryptamine receptor 4 [K04160]
* htr5ab (105889268): 5-hydroxytryptamine receptor 5 [K04161]
* htr6 (105898931): 5-hydroxytryptamine receptor 6 [K04162]
* htr7a (105902268): 5-hydroxytryptamine receptor 7 [K04163]
* htr7 (105905390): 5-hydroxytryptamine receptor 7 [K04163]
* agtr1b (105889253): type-1 angiotensin II receptor A [K04166]
* agtr1a (105900560): type-1B angiotensin II receptor [K04166]
* agtr2 (105893205): angiotensin II receptor type 2 [K04167]
* 105906217: angiotensin II receptor type 2 [K04167]
* grpr (105893273): gastrin-releasing peptide receptor [K04169]
* 105891433: endothelin receptor type B-like [K04197]
* ednraa (105903522): endothelin receptor type Aa [K04197]
* mc1r (105896493): melanocortin 1 receptor [K04199]
* mc2r (105894061): melanocortin 2 receptor [K04200]
* 105897233: melanocortin 4 receptor [K04202]
* mc4r (105900484): melanocortin 4 receptor [K04202]
* npy8br (105902741): neuropeptide Y receptor type 1 [K04204]
* npy1r (105903517): neuropeptide Y receptor type 1 [K04204]
* npy8ar (105911411): neuropeptide Y receptor type 1 [K04204]
* npy2r (105903903): neuropeptide Y receptor type 2 [K04205]
* npy7r (105906225): neuropeptide Y receptor type 2 [K04205]
* gpr83 (105896208): G protein-coupled receptor 83 [K04210]
* 105901031: G protein-coupled receptor 83 [K04210]
* 105893641: neurotensin receptor 1 [K04211]
* ntsr1 (105911405): neurotensin receptor 1 [K04211]
* oprd1a (105903674): delta-type opioid receptor [K04213]
* oprd1b (105910013): delta-type opioid receptor [K04213]
* 105894740: kappa-type opioid receptor [K04214]
* oprm1 (105888578): mu-type opioid receptor [K04215]
* 105894211: nociceptin receptor [K04216]
* oprl1 (105898983): nociceptin receptor [K04216]
* sstr1a (105899596): somatostatin receptor 1 [K04217]
* sstr1b (116224701): somatostatin receptor 1 [K04217]
* 105892191: somatostatin receptor type 5-like [K04219]
* tacr1a (105889878): tachykinin receptor 1 [K04222]
* tacr1b (105913302): tachykinin receptor 1 [K04222]
* tacr2 (105890898): tachykinin receptor 2 [K04223]
* 105891416: tachykinin receptor 3 [K04224]
* tacr3l (105902162): tachykinin receptor 3 [K04224]
* tacr3a (105908448): tachykinin receptor 3 [K04224]
* 105912089: arginine vasopressin receptor 1A [K04226]
* avpr1aa (105913372): arginine vasopressin receptor 1A [K04226]
* avpr2ab (105894120): arginine vasopressin receptor 2 [K04228]
* avpr2aa (105897269): arginine vasopressin receptor 2 [K04228]
* avpr2l (105902592): arginine vasopressin receptor 2 [K04228]
* avpr2b.1 (105909949): arginine vasopressin receptor 2 [K04228]
* oxtrb (105897821): oxytocin receptor [K04229]
* oxtra (105905209): oxytocin receptor [K04229]
* galr1a (105893969): galanin receptor 1 [K04230]
* galr1b (105899736): galanin receptor 1 [K04230]
* 105902423: coagulation factor II (thrombin) receptor-like 1 [K04234]
* f2rl2 (116221101): coagulation factor II (thrombin) receptor-like 2 [K04235]
* hcrtr2 (105911532): hypocretin (orexin) receptor 2 [K04239]
* npffr1l2 (105889889): neuropeptide FF receptor 1 [K04240]
* npffr1 (105903352): neuropeptide FF receptor 1 [K04240]
* npffr1l1 (105907118): neuropeptide FF receptor 1 [K04240]
* npffr1l3 (105911732): neuropeptide FF receptor 1 [K04240]
* fshr (105896956): follicle stimulating hormone receptor [K04247]
* tshr (105889651): thyrotropin receptor [K04249]
* 105898754: prostaglandin E receptor 1 [K04258]
* ptger1a (105903444): prostaglandin E receptor 1 [K04258]
* ptger1c (105905707): prostaglandin E receptor 1 [K04258]
* ptger2a (105895421): prostaglandin E receptor 2 [K04259]
* 105901390: prostaglandin E receptor 2 [K04259]
* ptger3 (105894983): prostaglandin E receptor 3 [K04260]
* ptger4a (105889279): prostaglandin E receptor 4 [K04261]
* ptger4b (105905539): prostaglandin E receptor 4 [K04261]
* ptgfr (105895032): prostaglandin F receptor [K04262]
* ptgir (105899713): prostacyclin receptor [K04263]
* tbxa2r (105902593): thromboxane A2 receptor [K04264]
* 105907348: adenosine receptor A1-like [K04265]
* 105907410: adenosine receptor A1-like [K04265]
* 105907420: adenosine receptor A1-like [K04265]
* adora2ab (105909722): adenosine receptor A2a [K04266]
* adora2aa (105911352): adenosine receptor A2a [K04266]
* adora2b (105895322): adenosine receptor A2b [K04267]
* 105897131: P2Y purinoceptor 2 [K04269]
* si:dkey-78k11.9 (105897828): P2Y purinoceptor 1 [K04270]
* p2ry1 (105904781): P2Y purinoceptor 1 [K04270]
* p2ry4 (105911355): P2Y purinoceptor 4 [K04271]
* p2ry6 (105897158): P2Y purinoceptor 6 [K04272]
* si:dkey-3k24.8 (105895461): lysophosphatidic acid receptor 6 [K04273]
* p2ry10 (105906212): P2Y purinoceptor 10 [K04274]
* 122128481: P2Y purinoceptor 10 [K04274]
* lpar4 (105906270): lysophosphatidic acid receptor 4 [K04275]
* 105912678: lysophosphatidic acid receptor 4 [K04275]
* lpar5b (105912910): lysophosphatidic acid receptor 4 [K04275]
* cnr1 (105907646): cannabinoid receptor 1 [K04277]
* cnr2 (105897741): cannabinoid receptor 2 [K04278]
* ptafr (105908290): platelet-activating factor receptor [K04279]
* trhrb (105890372): thyrotropin-releasing hormone receptor [K04282]
* 105902205: thyrotropin-releasing hormone receptor [K04282]
* trhr2 (105904661): thyrotropin-releasing hormone receptor [K04282]
* trhra (105908912): thyrotropin-releasing hormone receptor [K04282]
* ghsrb (105894704): growth hormone secretagogue receptor type 1 [K04284]
* mtnr1ab (105901764): melatonin receptor type 1A [K04285]
* mtnr1al (105906227): melatonin receptor type 1A [K04285]
* 105906247: melatonin receptor type 1A [K04285]
* mtnr1aa (105906986): melatonin receptor type 1A [K04285]
* mtnr1c (122129120): melatonin receptor type 1A [K04285]
* 105890457: melatonin receptor type 1B [K04286]
* s1pr1 (105912941): sphingosine 1-phosphate receptor 1 [K04288]
* lpar1 (105903849): lysophosphatidic acid receptor 1 [K04289]
* s1pr3a (105910720): sphingosine 1-phosphate receptor 3 [K04290]
* s1pr3b (105911472): sphingosine 1-phosphate receptor 3 [K04290]
* lpar2b (105903160): lysophosphatidic acid receptor 2 [K04291]
* lpar2a (105905723): lysophosphatidic acid receptor 2 [K04291]
* s1pr2 (105905765): sphingosine 1-phosphate receptor 2 [K04292]
* s1pr4 (105900963): sphingosine 1-phosphate receptor 4 [K04293]
* lpar3 (105898279): lysophosphatidic acid receptor 3 [K04294]
* s1pr5a (105898704): sphingosine 1-phosphate receptor 5 [K04295]
* s1pr5b (105910156): sphingosine 1-phosphate receptor 5 [K04295]
* 105898402: leukotriene B4 receptor 1 [K04296]
* 105898403: leukotriene B4 receptor 1 [K04296]
* 116224606: leukotriene B4 receptor 1 [K04296]
* si:dkey-148a17.5 (122130734): leukotriene B4 receptor 1 [K04296]
* si:dkey-148a17.6 (122130736): leukotriene B4 receptor 1 [K04296]
* 122133766: leukotriene B4 receptor 1 [K04296]
* ltb4r2b (105889451): leukotriene B4 receptor 2 [K04297]
* 105903197: P2Y purinoceptor 14 [K04299]
* rxfp1 (105906156): relaxin family peptide receptor 1 [K04306]
* rxfp2l (105896205): relaxin family peptide receptor 2 [K04307]
* 105901033: relaxin family peptide receptor 2 [K04307]
* prlhr2b (105889060): prolactin releasing hormone receptor [K04314]
* prlhr2a (105895297): prolactin releasing hormone receptor [K04314]
* prlh2r (105899577): prolactin releasing hormone receptor [K04314]
* si:dkey-202l22.3 (105901523): prolactin releasing hormone receptor [K04314]
* 105891431: melanin-concentrating hormone receptor 1 [K04320]
* mchr1a (105901956): melanin-concentrating hormone receptor 1 [K04320]
* 105895770: cysteinyl leukotriene receptor 1 [K04322]
* cysltr3 (105895842): cysteinyl leukotriene receptor 1 [K04322]
* cysltr1 (105906210): cysteinyl leukotriene receptor 1 [K04322]
* cysltr1 (116225204): cysteinyl leukotriene receptor 1 [K04322]
* cysltr2b (105903187): cysteinyl leukotriene receptor 2 [K04323]
* calcr (105901993): calcitonin receptor [K04576]
* calcrl2 (105894280): calcitonin receptor-like [K04577]
* calcrlb (105894539): calcitonin receptor-like [K04577]
* calcrla (105905912): calcitonin receptor-like [K04577]
* crhr1 (105890724): corticotropin releasing hormone receptor 1 [K04578]
* 105901292: corticotropin releasing hormone receptor 1 [K04578]
* crhr2 (105900533): corticotropin releasing hormone receptor 2 [K04579]
* gipr (105909682): gastric inhibitory polypeptide receptor [K04580]
* glp2r (122131735): glucagon-like peptide 2 receptor [K04582]
* gcgrb (105898442): glucagon receptor [K04583]
* 105910517: glucagon receptor [K04583]
* gcgra (105910944): glucagon receptor [K04583]
* ghrhrl (105907094): growth hormone releasing hormone receptor [K04584]
* pth1r (105900558): parathyroid hormone receptor 1 [K04585]
* pth3r (105902237): parathyroid hormone receptor 1 [K04585]
* pth2rb (105905648): parathyroid hormone receptor 2 [K04586]
* adcyap1r1a (105906988): pituitary adenylate cyclase-activating polypeptide type I receptor [K04587]
* sctr (105911717): secretin receptor [K04588]
* vipr1b (105890164): vasoactive intestinal peptide receptor 1 [K04589]
* vipr1a (105900473): vasoactive intestinal peptide receptor 1 [K04589]
* ghrhr2 (105903355): vasoactive intestinal peptide receptor 1 [K04589]
* ghrhra (105906950): vasoactive intestinal peptide receptor 1 [K04589]
* grm1b (105895730): metabotropic glutamate receptor 1 [K04603]
* 105897707: metabotropic glutamate receptor 1 [K04603]
* grm5a (105890452): metabotropic glutamate receptor 5 [K04604]
* 116221777: metabotropic glutamate receptor 5 [K04604]
* grm2b (105897819): metabotropic glutamate receptor 2 [K04605]
* grm2a (105904795): metabotropic glutamate receptor 2 [K04605]
* grm3 (105910335): metabotropic glutamate receptor 3 [K04606]
* grm6a (105898971): metabotropic glutamate receptor 6 [K04608]
* 105904145: metabotropic glutamate receptor 6 [K04608]
* grm7 (105913228): metabotropic glutamate receptor 7 [K04609]
* 105896030: metabotropic glutamate receptor 8 [K04610]
* grm8a (105896692): metabotropic glutamate receptor 8 [K04610]
* 105901263: gamma-aminobutyric acid type B receptor [K04615]
* gabbr2 (105902012): gamma-aminobutyric acid type B receptor [K04615]
* gabbr1b (105904696): gamma-aminobutyric acid type B receptor [K04615]
* gpr156 (105904056): gamma-aminobutyric acid type B receptor-like [K04617]
* 105907962: acetylcholine receptor subunit alpha [K04803]
* chrna1 (105912610): acetylcholine receptor subunit alpha [K04803]
* chrna2a (105895696): nicotinic acetylcholine receptor alpha-2 [K04804]
* chrna2b (105897726): nicotinic acetylcholine receptor alpha-2 [K04804]
* chrna3 (105906231): nicotinic acetylcholine receptor alpha-3 [K04805]
* 122128485: LOW QUALITY PROTEIN: neuronal acetylcholine receptor subunit alpha-5-like [K04807]
* chrna6 (105903865): nicotinic acetylcholine receptor alpha-6 [K04808]
* 105911004: nicotinic acetylcholine receptor alpha-6 [K04808]
* chrna11 (105901462): nicotinic acetylcholine receptor alpha-7 [K04809]
* 105902892: nicotinic acetylcholine receptor alpha-7 [K04809]
* chrna8 (105903863): nicotinic acetylcholine receptor alpha-7 [K04809]
* 105893003: nicotinic acetylcholine receptor alpha-9 [K04810]
* chrna9a (105903876): nicotinic acetylcholine receptor alpha-9 [K04810]
* chrna10a (105901361): nicotinic acetylcholine receptor alpha-10 [K04811]
* chrnb1l (105903088): nicotinic acetylcholine receptor beta-1 [K04812]
* chrnb1 (105903109): nicotinic acetylcholine receptor beta-1 [K04812]
* chrnb2 (105891799): nicotinic acetylcholine receptor beta-2 [K04813]
* chrnb5a (105903866): nicotinic acetylcholine receptor beta-2 [K04813]
* 105910992: nicotinic acetylcholine receptor beta-2 [K04813]
* chrnb3a (105903864): nicotinic acetylcholine receptor beta-3 [K04814]
* 105911016: nicotinic acetylcholine receptor beta-3 [K04814]
* 105892336: nicotinic acetylcholine receptor beta-4 [K04815]
* chrnb4 (105906245): nicotinic acetylcholine receptor beta-4 [K04815]
* chrnd (105893740): nicotinic acetylcholine receptor delta [K04816]
* chrne (105906632): nicotinic acetylcholine receptor epsilon [K04817]
* chrng (105906933): nicotinic acetylcholine receptor gamma [K04818]
* mchr2a (105897601): melanin-concentrating hormone receptor 2 [K05054]
* mchr2b (105903693): melanin-concentrating hormone receptor 2 [K05054]
* lepr (105913150): leptin receptor [K05062]
* crfa4 (105896518): growth hormone receptor [K05080]
* ghra (105904309): growth hormone receptor [K05080]
* prlra (105911473): prolactin receptor [K05081]
* gabra3 (105889613): gamma-aminobutyric acid receptor subunit alpha [K05175]
* gabra4 (105894092): gamma-aminobutyric acid receptor subunit alpha [K05175]
* gabra2b (105894093): gamma-aminobutyric acid receptor subunit alpha [K05175]
* gabra5 (105895014): gamma-aminobutyric acid receptor subunit alpha [K05175]
* gabra6b (105900325): gamma-aminobutyric acid receptor subunit alpha [K05175]
* gabra1 (105900326): gamma-aminobutyric acid receptor subunit alpha [K05175]
* gabra2a (105908206): gamma-aminobutyric acid receptor subunit alpha [K05175]
* 105911714: gamma-aminobutyric acid receptor subunit alpha [K05175]
* gabra6a (122130252): gamma-aminobutyric acid receptor subunit alpha [K05175]
* gabrb3 (105895109): gamma-aminobutyric acid receptor subunit beta [K05181]
* gabrb2b (105900357): gamma-aminobutyric acid receptor subunit beta [K05181]
* gabrb2a (105903412): gamma-aminobutyric acid receptor subunit beta [K05181]
* gabrb1 (105905030): gamma-aminobutyric acid receptor subunit beta [K05181]
* 105911775: gamma-aminobutyric acid receptor subunit beta [K05181]
* gabrd (105902214): gamma-aminobutyric acid receptor subunit delta [K05184]
* gabrg3 (105895013): gamma-aminobutyric acid receptor subunit gamma [K05186]
* gabrg2 (105900358): gamma-aminobutyric acid receptor subunit gamma [K05186]
* gabrg1 (105908205): gamma-aminobutyric acid receptor subunit gamma [K05186]
* 105911715: gamma-aminobutyric acid receptor subunit gamma [K05186]
* gabrz (105888750): gamma-aminobutyric acid receptor subunit pi [K05189]
* gabrr3a (105907433): gamma-aminobutyric acid receptor subunit rho-3a [K05190]
* gabrb4 (105889618): gamma-aminobutyric acid receptor subunit theta [K05192]
* glra1 (105906259): glycine receptor subunit alphaZ1 isoform X2 [K05193]
* glra2 (105898073): glycine receptor alpha-2 [K05194]
* glra3 (105908381): glycine receptor alpha-3 [K05195]
* glrba (105903868): glycine receptor, beta a [K05196]
* glrbb (105906176): glycine receptor, beta b [K05196]
* gria2a (105903928): glutamate receptor 2 [K05198]
* gria2b (105906167): glutamate receptor 2 [K05198]
* gria3a (105893193): glutamate receptor 3 [K05199]
* gria3b (105912015): glutamate receptor 3 [K05199]
* grik1b (105903207): glutamate receptor, ionotropic kainate 1 [K05201]
* grik1a (105907416): glutamate receptor, ionotropic kainate 1 [K05201]
* 105901480: glutamate receptor, ionotropic kainate 2 [K05202]
* grik2 (105910019): glutamate receptor, ionotropic kainate 2 [K05202]
* grik3 (105909998): glutamate receptor, ionotropic kainate 3 [K05203]
* grik4 (105912778): glutamate receptor, ionotropic kainate 4 [K05204]
* grik5 (105890549): glutamate receptor ionotropic, kainate 5-like [K05205]
* grid1a (105893457): glutamate receptor delta-1 subunit [K05206]
* grid1b (105909129): glutamate receptor delta-1 subunit [K05206]
* grid2 (105902908): glutamate receptor delta-2 subunit [K05207]
* grin1b (105891600): glutamate receptor ionotropic, NMDA 1 [K05208]
* grin1a (105902501): glutamate receptor ionotropic, NMDA 1 [K05208]
* grin2aa (105899896): glutamate receptor ionotropic, NMDA 2A [K05209]
* grin2ab (122131276): glutamate receptor ionotropic, NMDA 2A [K05209]
* grin2ba (105898579): glutamate receptor ionotropic, NMDA 2B [K05210]
* grin2bb (105901537): glutamate receptor ionotropic, NMDA 2B [K05210]
* 105891142: glutamate receptor ionotropic, NMDA 2C [K05211]
* grin2cb (105907480): glutamate receptor ionotropic, NMDA 2C [K05211]
* grin2db (105894600): glutamate receptor ionotropic, NMDA 2D [K05212]
* grin2da (105901980): glutamate receptor ionotropic, NMDA 2D [K05212]
* grin3a (105903843): glutamate receptor ionotropic, NMDA 3A [K05213]
* grin3bb (105896413): glutamate receptor ionotropic, NMDA 3B [K05214]
* grin3ba (105908396): glutamate receptor ionotropic, NMDA 3B [K05214]
* p2rx2 (105891674): P2X purinoceptor 2 [K05216]
* p2rx3a (105905998): P2X purinoceptor 3-like [K05217]
* p2rx3b (105908408): P2X purinoceptor 3b [K05217]
* 116217986: P2X purinoceptor 3-like [K05217]
* 105893268: P2X purinoceptor 4 [K05218]
* p2rx4a (105893294): P2X purinoceptor 4 [K05218]
* p2rx4b (105911349): P2X purinoceptor 4 [K05218]
* p2rx7 (105911348): P2X purinoceptor 7 [K05220]
* 105895323: transient receptor potential cation channel subfamily V member 1-like [K05222]
* grp (116222932): gastrin-releasing peptide [K05224]
* apln (105893075): apelin [K05225]
* 105890367: cholecystokinin-like [K05226]
* ccka (105910740): cholecystokinin precursor [K05226]
* edn3b (116220368): endothelin-3b [K05227]
* 116220468: endothelin-3 [K05227]
* 105901586: pro-opiomelanocortin-like [K05228]
* 105908246: pro-opiomelanocortin-2-like [K05228]
* pomca (105908249): pro-opiomelanocortin-2 [K05228]
* 105911426: pro-neuropeptide Y [K05232]
* pyya (105907869): peptide YY-A [K05233]
* nts (105898031): neurotensin\/neuromedin N isoform X1 [K05235]
* sst1.1 (105891534): somatostatin 1, tandem duplicate 1 [K05237]
* 105898025: somatostatin-2-like [K05237]
* sst1.2 (105909291): somatostatin 1.2 [K05237]
* sst5 (116224714): somatostatin [K05237]
* sst7 (105899006): cortistatin [K05238]
* tac1 (105902142): protachykinin-1 [K05239]
* tac3a (105897324): tachykinin-3a isoform X2 [K05240]
* avp (105892236): vasopressin-neurophysin 2-copeptin [K05242]
* oxt (105888550): oxytocin-neurophysin 1 isoform X2 [K05243]
* gal (105911273): galanin peptides isoform X2 [K05244]
* gall (116218727): galanin peptides-like [K05244]
* npffl (105899984): pro-FMRFamide-related neuropeptide FF like [K05247]
* uts2b (105909846): prepro-urotensin II-beta [K05248]
* 105906383: thyrotropin subunit beta-like [K05251]
* tshba (105908275): thyroid stimulating hormone subunit beta a [K05251]
* 105902768: progonadoliberin-1 [K05252]
* gnrh3 (105910581): gonadotropin-releasing hormone 3 [K05252]
* gnrh2 (105912609): progonadoliberin-2 [K05252]
* trh (105910070): pro-thyrotropin-releasing hormone [K05253]
* ghrl (105897841): ghrelin\/obestatin prepropeptide [K05254]
* crhb (105890184): corticotropin releasing hormone b [K05256]
* ucn3l (105897540): urocortin 3, like [K05257]
* 105912152: uncharacterized protein LOC105912152 [K05257]
* gcgb (105907977): glucagon b [K05259]
* 105911660: glucagon-1-like [K05259]
* ghrh (105909842): somatoliberin isoform X2 [K05260]
* pth1b (105901325): parathyroid hormone 1b [K05261]
* adcyap1a (105911001): glucagon family neuropeptides [K05262]
* adcyap1b (122131997): adenylate cyclase activating polypeptide 1b isoform X1 [K05262]
* vipb (105896819): vasoactive intestinal peptide b [K05264]
* vip (122132008): VIP peptides [K05264]
* mlnr (105903189): motilin receptor [K05266]
* npb (105905810): neuropeptide B [K05267]
* prlh2 (116224433): prolactin releasing hormone 2 [K05269]
* lepb (105904092): leptin b [K05424]
* lepa (122132792): leptin a [K05424]
* gh1 (105890783): somatotropin [K05438]
* smtla (122133141): somatolactin alpha [K05438]
* prl2 (105902836): prolactin-like [K05439]
* 105908780: prolactin-like [K05439]
* thrab (105888838): thyroid hormone receptor alpha [K05547]
* 122131642: thyroid hormone receptor alpha [K05547]
* tspo (105889192): translocator protein [K05770]
* nr3c1 (105903872): glucocorticoid receptor [K05771]
* 105909165: glucocorticoid receptor [K05771]
* iapp (105893999): calcitonin gene-related peptide 1 [K08039]
* thrb (105911183): thyroid hormone receptor beta [K08362]
* kiss1ra (105898653): KISS1 receptor [K08374]
* kiss1rb (105912575): KISS1 receptor [K08374]
* 122129093: KISS1 receptor [K08374]
* npffr2a (105901163): neuropeptide FF receptor 2 [K08375]
* 105911483: neuropeptide FF receptor 2 [K08375]
* 105894212: neuropeptides B/W receptor 2 [K08377]
* npbwr2b (105898990): neuropeptides B/W receptor 2 [K08377]
* 105905616: P2Y purinoceptor 8-like [K08386]
* 105909705: P2Y purinoceptor 13-like [K08388]
* 116221751: P2Y purinoceptor 13-like [K08388]
* 116221753: P2Y purinoceptor 13-like [K08388]
* rxfp3.3a3 (105892383): relaxin family peptide receptor 3 [K08397]
* rxfp3.3a2 (105892879): relaxin family peptide receptor 3 [K08397]
* rxfp3.2b (105895133): relaxin family peptide receptor 3 [K08397]
* rxfp3.3a1 (105906470): relaxin family peptide receptor 3 [K08397]
* rxfp3 (105909011): relaxin family peptide receptor 3 [K08397]
* 105909239: relaxin family peptide receptor 3 [K08397]
* 105912813: relaxin family peptide receptor 3 [K08397]
* lhb (105898159): lutropin subunit beta [K08521]
* cga (105896037): glycoprotein hormones alpha chain [K08522]
* agt (105888588): angiotensinogen [K09821]
* 105911277: calcitonin-1-like isoform X1 [K12332]
* calca (122132041): calcitonin-1-like [K12332]
* adma (105912347): adrenomedullin a [K12333]
* admb (122132234): pro-adrenomedullin [K12333]
* pdyn (105912080): proenkephalin-B [K15840]
* edn1 (105890383): endothelin-1 [K16366]
* 116224991: endothelin-1-like isoform X1 [K16366]
* edn2 (105903620): endothelin-2 [K16367]
* 105910010: endothelin-2 [K16367]
* pgrmc1 (105890533): membrane-associated progesterone receptor component 1 [K17278]
* pgrmc2 (105908293): membrane-associated progesterone receptor component 2 [K17278]
* penka (105893772): LOW QUALITY PROTEIN: proenkephalin a [K18832]
* 105894735: proenkephalin-A-B [K18832]
* penkb (116224410): proenkephalin-A-B-like [K18832]
* rln3b (105896296): LOW QUALITY PROTEIN: relaxin-3b [K22000]
* rln1 (105902416): prorelaxin H1 [K22000]
* rln3a (105910654): relaxin-3-like [K22000]
* insl5a (105913205): insulin-like 5a [K22000]
* insl5b (105891307): insulin-like 5b [K22001]
* ucn1 (105892959): urotensin 1 [K23142]
* pth2 (105894920): tuberoinfundibular peptide of 39 residues [K23143]
* uts2d (122133199): urotensin 2 domain containing [K24267]
* adm2a (105892464): protein ADM2a [K25343]
* apela (105903529): apelin receptor early endogenous ligand [K25355]
* 116218155: ly6/PLAUR domain-containing protein 6-like [K25367]
* lypd6b (105893059): Ly-6/uPAR domain-containing protein 6B [K25368]
* gpha2 (105895471): glycoprotein hormone alpha-2 [K25483]
* gphb5 (116223534): glycoprotein hormone beta-5 [K25484]
* nms (116223536): neuromedin-U isoform X1 [K25690]
* npvf (116224927): pro-FMRFamide-related neuropeptide VF [K25692]
* qrfp (122133780): uncharacterized protein LOC122133780 [K25693]
* spx (105897471): spexin prohormone 1 [K25694]
* vgf (105895454): neurosecretory protein VGF [K25695]
* si:dkey-175g6.2 (116221510): neurosecretory protein VGF [K25695]
* pnocb (105907251): prepronociceptin b [K25696]
* pnoca (105909928): prepronociceptin-like isoform X2 [K25696]
* paqr9 (105893932): membrane progestin receptor epsilon [K26170]
* tmem97 (105897186): sigma intracellular receptor 2 [K26171]
* ogfr (105899017): opioid growth factor receptor [K27951]
* ogfrl1 (105911539): opioid growth factor receptor [K27951]

Name of this pathway: Neuroactive ligand-receptor interaction - Clupea harengus (Atlantic herring)
KEGG pathway char04080
Class: Environmental Information Processing > Signaling molecules and interaction
